Organism: Dyadobacter luticola. Proteins placed by automatic annotation (unreviewed entries).

Member: N-acetylmuramic acid 6-phosphate etherase (EC 4.2.1.126). Genes: murQ (FEN17_24230, A0A5R9KP70)
  N-acetyl-D-muramate 6-phosphate + H2O = N-acetyl-D-glucosamine 6-phosphate + (R)-lactate [RHEA:26410]

Pathway: N-acetylmuramate degradation (amino-sugar metabolism) in Dyadobacter luticola.
